DNA damage response > base excision repair (BER) > uracil repair DNA glycosylase (UNG)
Vanilla planifolia, MapMan bin assignment (PLAZA 5.0)

Identifier: 14.5.9
Parent bin: DNA damage response > base excision repair (BER)

Genes assigned to this bin (2):
- HPP92_022410
- HPP92_027507
